A KEGG organism pathway
Organism: Staphylococcus saprophyticus (Prokaryotes > Bacteria > Bacilli > Staphylococcus)
Genes are placed on KEGG's reference pathway by orthology. The organism may not use every step.

Reactions:
  2-Oxo-2,3-dihydrofuran-5-acetate => 3-Oxoadipate. 2-Oxo-2,3-dihydrofuran-5-acetate + H2O <=> 3-Oxoadipate (R02991, EC 3.1.1.24). Catalysed by 3-oxoadipate enol-lactonase: SSP1899.
  Catechol => 2-Hydroxymuconate semialdehyde. Catechol + Oxygen <=> 2-Hydroxymuconate semialdehyde (R00816, EC 1.13.11.2). Catalysed by catechol 2,3-dioxygenase: SSP0383, SSP1577.
  2-Hydroxymuconate <=> gamma-Oxalocrotonate (R03966, EC 5.3.2.6). Catalysed by 4-oxalocrotonate tautomerase: SSP1389.
  3-Oxoadipyl-CoA => Succinyl-CoA + Acetyl-CoA. Succinyl-CoA + Acetyl-CoA <=> CoA + 3-Oxoadipyl-CoA (R00829, EC 2.3.1.16). Catalysed by acetyl-CoA acyltransferase: SSP2423.
  2-Carboxy-2,5-dihydro-5-oxofuran-2-acetate <=> 2-Oxo-2,3-dihydrofuran-5-acetate. 2-Carboxy-2,5-dihydro-5-oxofuran-2-acetate <=> 2-Oxo-2,3-dihydrofuran-5-acetate + CO2 (R03470, EC 4.1.1.44). Catalysed by 4-carboxymuconolactone decarboxylase: SSP0199.
  3-Hydroxypimeloyl-CoA => 3-Oxopimeloyl-CoA. 3-Hydroxypimeloyl-CoA + NAD+ <=> 3-Oxopimeloyl-CoA + NADH + H+ (R05305, EC 1.1.1.35). Catalysed by 3-hydroxyacyl-CoA dehydrogenase: SSP2424.
  3-Oxopimeloyl-CoA => Glutaryl-CoA. 3-Oxopimeloyl-CoA + CoA <=> Glutaryl-CoA + Acetyl-CoA (R05586, EC 2.3.1.16). Catalysed by acetyl-CoA acyltransferase: SSP2423.
  Glutaryl-CoA => Crotonoyl-CoA. Glutaryl-CoA + Electron-transferring flavoprotein <=> Crotonoyl-CoA + Reduced electron-transferring flavoprotein + CO2 (R02488, EC 1.3.8.6). Catalysed by glutaryl-CoA dehydrogenase: SSP2425.
  Acetoacetyl-CoA => Acetyl-CoA. 2 Acetyl-CoA <=> CoA + Acetoacetyl-CoA (R00238, EC 2.3.1.16, 2.3.1.9). Catalysed by acetyl-CoA C-acetyltransferase: SSP0325, SSP2145; acetyl-CoA acyltransferase: SSP2423.
  3-Sulfocatechol => 2-Hydroxymuconate. 3-Sulfocatechol + Oxygen + H2O <=> 2-Hydroxymuconate + Sulfite (R07795, EC 1.13.11.2). Catalysed by catechol 2,3-dioxygenase: SSP0383, SSP1577.

Name of this pathway: Benzoate degradation - Staphylococcus saprophyticus
KEGG pathway ssp00362
Class: Metabolism > Xenobiotics biodegradation and metabolism
